Organism: Leptinotarsa decemlineata. Proteins placed by automatic annotation (unreviewed entries).

Member: trehalose-phosphatase (EC 3.1.3.12). Genes: TPP (A0A1W5YLK1)
  alpha,alpha-trehalose 6-phosphate + H2O = alpha,alpha-trehalose + phosphate [RHEA:23420]

Pathway: trehalose biosynthesis (glycan biosynthesis) in Leptinotarsa decemlineata.
